EMBL GEMs Bacillus acidicola FJAT 2406: Pyruvate metabolism
Organism: Bacillus acidicola FJAT 2406
9 reactions and 9 genes.
The model file names no subsystems; reactions are grouped by the subsystem or pathway that their identifiers have in BiGG, VMH, KEGG or MetaCyc, so a group may be only a fragment of its pathway.

- Acetate + ATP ⇌ Acetyl phosphate + ADP in the cytosol. Acetate kinase (EC 2.7.2.15), encoded by WP_066270078.1.
- Acetyl-CoA + Phosphate ⇌ Acetyl phosphate + CoA in the cytosol. Phosphotransacetylase (EC 2.3.1.8), encoded by WP_066267464.1.
- Acetate + ATP + CoA → Acetyl-CoA + AMP + Diphosphate in the cytosol. Acetyl-CoA synthetase (EC 6.2.1.1), encoded by WP_066261488.1.
- Acetaldehyde + CoA + NAD+ ⇌ Acetyl-CoA + H+ + NADH in the cytosol. Acetaldehyde dehydrogenase (acetylating) (EC 1.2.1.10), encoded by WP_066266394.1.
- Acetate + Succinyl-CoA ⇌ Acetyl-CoA + Succinate in the cytosol. Succinyl-CoA:acetate CoA transferase (EC 2.8.3.18), encoded by WP_066267518.1.
- Acetol + H+ + NADPH → (S)-Propane-1,2-diol + NADP+ in the cytosol. Aldose reductase (acetol), no gene assigned.
- H+ + Oxaloacetate → CO2 + Pyruvate in the cytosol. Oxaloacetate decarboxylase (EC 4.1.1.3), encoded by WP_066264838.1.
- Acetaldehyde + H+ + NADH → Ethanol + NAD+ in the cytosol. Alcohol dehydrogenase  reverse rxn  acetaldehyde   ethanol (EC 1.1.1.71), encoded by WP_066270545.1.
- Ethanol + NAD+ ⇌ Acetaldehyde + H+ + NADH in the cytosol. Alcohol dehydrogenase (ethanol) (EC 1.1.1.71), encoded by WP_066265120.1 or WP_066268074.1 or WP_066270545.1.

Genes: WP_066266394.1, WP_066270078.1, WP_066261488.1, WP_066270545.1, WP_066265120.1, WP_066268074.1, WP_066264838.1, WP_066267464.1, WP_066267518.1